MapMan bin: Protein modification > phosphorylation > protein serine/threonine phosphatase superfamily > PPP Fe-Zn-dependent phosphatase families > PP2A-class  phosphatase complexes > catalytic component C
Species: Oryza sativa Kitaake
Database: MapMan bin assignment (PLAZA 5.0)
Identifier: 18.4.25.1.2.5
Parent bin: Protein modification > phosphorylation > protein serine/threonine phosphatase superfamily > PPP Fe-Zn-dependent phosphatase families > PP2A-class  phosphatase complexes

Genes assigned to this bin (5):
OsKitaake02g090900, OsKitaake03g053100, OsKitaake03g381400, OsKitaake06g193500, OsKitaake10g093000
